TRNA-queuosine biosynthesis in Corallococcus sicarius

Class: tRNA modification. Proteins placed by automatic annotation (unreviewed entries).

Member: preQ1 synthase (EC 1.7.1.13). Genes: queF (D7X12_09145, A0A3A8NUV7)
  7-aminomethyl-7-carbaguanine + 2 NADP(+) = 7-cyano-7-carbaguanine + 2 NADPH + 3 H(+) [RHEA:13409]
Member: tRNA-guanosine(34) preQ1 transglycosylase (EC 2.4.2.29). Genes: tgt (D7X12_26270, A0A3A8N200), tgt (D7X12_10365, A0A3A8NM04)
  7-aminomethyl-7-carbaguanine + guanosine(34) in tRNA = 7-aminomethyl-7-carbaguanosine(34) in tRNA + guanine [RHEA:24104]
Member: S-adenosylmethionine:tRNA ribosyltransferase-isomerase (EC 2.4.99.17). Genes: queA (D7X12_26265, A0A3A8N2J7)
  7-aminomethyl-7-carbaguanosine(34) in tRNA + S-adenosyl-L-methionine = epoxyqueuosine(34) in tRNA + adenine + L-methionine + 2 H(+) [RHEA:32155]
